# Chromatin organisation > post-translational histone modification > histone phosphorylation > protein kinase (MLK)

Organism: Prasinoderma coloniale
Source: MapMan bin assignment (PLAZA 5.0)

Genes assigned to this bin (1):
- PRCOL_00005530

Identifier: 12.3.5.2
Parent bin: Chromatin organisation > post-translational histone modification > histone phosphorylation
